One subsystem of 1851514.13 (emmamglass/ProbioticsAndWomensHealth), a genome-scale metabolic model of Scandinavium goeteborgense: 30 reactions and 37 genes.
The model file names no subsystems; reactions are grouped by the subsystem or pathway that their identifiers have in BiGG, VMH, KEGG or MetaCyc, so a group may be only a fragment of its pathway.
The model names genes by KEGG entries, such as sgoe:A8O29_013390. These are probably homologs, not this organism's own genes.

1. ATP:cobinamide Cobeta-adenosyltransferase, EC 2.5.1.17
   Cobinamide + ATP <-> Triphosphate + Adenosyl cobinamide  (cytosol)
   Genes: sgoe:A8O29_013390

2. ATP:cob(I)yrinic acid-a,c-diamide Cobeta-adenosyltransferase, EC 2.5.1.17
   Cob(I)yrinate diamide + ATP <-> Adenosyl cobyrinate diamide + Triphosphate  (cytosol)
   Genes: sgoe:A8O29_013390

3. Atp:Cob(I)Alamin Co-Beta-Adenosyltransferase, EC 2.5.1.17
   Cbl + ATP <-> Calomide + Triphosphate  (cytosol)
   Genes: sgoe:A8O29_013390

4. adenosylcobyric acid:(R)-1-aminopropan-2-ol ligase (ADP-forming), EC 6.3.1.10
   1-Aminopropan-2-ol + ATP + Adenosylcobyric acid <-> ADP + Phosphate + H+ + Adenosyl cobinamide  (cytosol)
   Genes: cari:FNU76_15385

5. RXN-10642, EC 4.1.1.37
   UroporphyrinogenI + 4 H+ -> CoproporphyrinogenI + 4 CO2  (cytosol)
   Genes: sgoe:A8O29_021305

6. Ferroxidase, Iron Ii:Oxygen Oxidoreductase, EC 1.16.3.1
   O2 + 4 H+ + 4 Fe2+ <-> 4 fe3 + 2 H2O  (cytosol)
   Genes: tii:DY252_07485 or acta:C1701_10415 or msd:MYSTI_00116 or gau:GAU_3352 or sgoe:A8O29_002455

7. Bilirubin:oxygen oxidoreductase, EC 1.3.3.5
   2 Bilirubin + O2 -> 2 Biliverdin + 2 H2O  (cytosol)
   Genes: pue:FV140_01735

8. Adenosylcobinamide-Phosphate Synthase, EC 6.3.1.10
   (R)-1-Aminopropan-2-yl phosphate + Adenosylcobyric acid + ATP <-> Adenosyl cobinamide phosphate + ADP + Phosphate + H+  (cytosol)
   Genes: cari:FNU76_15385

9. (S)-4-Amino-5-oxopentanoate 4,5-aminomutase, EC 5.4.3.8
   L-Glutamate1-semialdehyde <-> 5-Aminolevulinate  (cytosol)
   Genes: nbr:O3I_016765 or sgoe:A8O29_018820

10. 5-Aminolevulinate hydro-lyase(adding 5-aminolevulinate and, EC 4.2.1.24
   2 5-Aminolevulinate -> Porphobilinogen + 2 H2O + H+  (cytosol)
   Genes: sgoe:A8O29_018150 or brad:BF49_6537

11. (4-[2-carboxyethyl]-3-[carboxymethyl]pyrrol-2-yl)methyltransferase (hydrolysing), EC 2.5.1.61, 4.3.1.8
   H2O + 4 Porphobilinogen -> 4 NH3 + Hydroxymethylbilane  (cytosol)
   Genes: sgoe:A8O29_021685

12. Hydroxymethylbilane hydro-lyase(cyclizing), EC 4.2.1.75
   Hydroxymethylbilane <-> H2O + UroporphyrinogenIII  (cytosol)
   Genes: sgoe:A8O29_021690

13. Uroporphyrinogen Iii Decarboxylase, EC 4.1.1.37
   UroporphyrinogenIII + 4 H+ -> CoproporphyrinogenIII + 4 CO2  (cytosol)
   Genes: sgoe:A8O29_021305

14. Coproporphyrinogen-Iii:S-Adenosyl-L-Methionine Oxidoreductase(Decarboxylating), EC 1.3.98.3, 1.3.99.22
   2 S-Adenosyl-L-methionine + CoproporphyrinogenIII <-> ProtoporphyrinogenIX + 2 5'-Deoxyadenosine + 2 CO2 + 2 L-Methionine  (cytosol)
   Genes: cpas:Clopa_2190 or sgoe:A8O29_022285 or bhan:CGC63_04135

15. protoporphyrinogen IX:menaquinone oxidoreductase, EC 1.3.5.3
   ProtoporphyrinogenIX + 3 mql7 <-> Protoporphyrin + 3 Menaquinol  (cytosol)
   Genes: sgoe:A8O29_021470

16. FCLT, EC 4.99.1.1
   Protoporphyrin + Fe2+ <-> Heme + 2 H+  (cytosol)
   Genes: sgoe:A8O29_017495

17. Heme O Biosynthesis, EC 2.5.1.-
   Farnesyldiphosphate + H2O + Heme <-> hemeO + PPi + H+  (cytosol)
   Genes: sgoe:A8O29_017830

18. Magnesium-protoporphyrin IX chelatase, EC 6.6.1.1
   Mg + H2O + ATP + Protoporphyrin <-> Mg-protoporphyrin IX + ADP + Phosphate + 3 H+  (cytosol)
   Genes: mka:MK0192 or asd:AS9A_1609

19. Coproporphyrinogen Iii Oxidase, EC 1.3.3.3
   O2 + 2 H+ + CoproporphyrinogenIII -> 2 H2O + 2 CO2 + ProtoporphyrinogenIX  (cytosol)
   Genes: sgoe:A8O29_006495

20. Uroporphyrinogen Methyltransferase, EC 2.1.1.107
   2 S-Adenosyl-L-methionine + UroporphyrinogenIII <-> 2 S-Adenosyl-homocysteine + H+ + Precorrin 2  (cytosol)
   Genes: sgoe:A8O29_005035 or sgoe:A8O29_002295 or sgoe:A8O29_021695

21. S-Adenosyl-L-Methionine:Cobalt-Precorrin-5B (C1)-Methyltransferase, EC 2.1.1.195
   Cobalt-precorrin 5B + S-Adenosyl-L-methionine <-> Cobalt-precorrin 6 + S-Adenosyl-homocysteine + H+  (cytosol)
   Genes: pth:PTH_0951 or fpra:CG447_11805 or fpa:FPR_29210

22. S-Adenosyl-L-methionine:precorrin-3B C17-methyltransferase, EC 2.1.1.131
   Precorrin 3B + S-Adenosyl-L-methionine <-> Precorrin 4 + S-Adenosyl-homocysteine + 2 H+  (cytosol)
   Genes: ful:C4N20_15045

23. precorrin-3B C17-methyltransferase, EC 2.1.1.131
   Cobalt-precorrin 3 + S-Adenosyl-L-methionine <-> Cobalt-precorrin 4 + S-Adenosyl-homocysteine + H+  (cytosol)
   Genes: ful:C4N20_15045

24. Precorrin 5 <=> Precorrin 6X, EC 2.1.1.152
   Precorrin 5 + H2O + S-Adenosyl-L-methionine <-> Precorrin 6A + S-Adenosyl-homocysteine + Acetate + 2 H+  (cytosol)
   Genes: mbry:B1812_16085

25. S-Adenosyl-L-Methionine:1-Precorrin-6Y C5,15-Methyltransferase (C-12-Decarboxylating), EC 2.1.1.132
   Precorrin 6B + 2 S-Adenosyl-L-methionine <-> Precorrin 8 + CO2 + 2 S-Adenosyl-homocysteine + 2 H+  (cytosol)
   Genes: sgr:SGR_3528

26. S-Adenosyl-L-methionine:uroporphyrin-III C-methyltransferase, EC 1.3.1.76
   Precorrin 2 + NAD <-> Sirohydrochlorin + NADH + 2 H+  (cytosol)
   Genes: sgoe:A8O29_005035 or sgoe:A8O29_002295

27. Sirohydrochlorin Ferrochelatase, EC 4.99.1.4
   Fe2+ + Sirohydrochlorin <-> Siroheme + 2 H+  (cytosol)
   Genes: sgoe:A8O29_005035 or sgoe:A8O29_002295

28. Anaerobic Cobalt Chelatase, EC 4.99.1.3
   Co2+ + Sirohydrochlorin <-> Cobalt-precorrin 2 + 2 H+  (cytosol)
   Genes: kal:KALB_1452

29. NADH:cob(III)alamine oxidoreductase, EC 1.16.1.3
   2 Vitamin B12r + 2 H2O + NAD + H+ <-> 2 Aquacobalamin + NADH  (cytosol)
   Genes: sgoe:A8O29_021500

30. CobT, EC 2.4.2.21
   Dimethylbenzimidazole + Nicotinate ribonucleotide <-> alpha-Ribazole 5'-phosphate + H+ + Niacin  (cytosol)
   Genes: bpsa:BBU_1201 or bpl:BURPS1106A_1037

Subsystem: Porphyrin and chlorophyll metabolism